Pathway: Pinene, camphor and geraniol degradation - Parasphingopyxis sp. CP4
KEGG pathway parp00907
Organism: Parasphingopyxis sp. CP4 (Prokaryotes > Bacteria > Alphaproteobacteria > Parasphingopyxis)
Genes are placed on KEGG's reference pathway by orthology. The organism may not use every step.
Only part of this genome's gene assignments is listed here.
Class: Metabolism > Metabolism of terpenoids and polyketides

Reactions
* 3-Hydroxy-3-(4-methylpent-3-en-1-yl)glutaryl-CoA => 7-Methyl-3-oxo-6-octenoyl-CoA. 3-Hydroxy-3-(4-methylpent-3-en-1-yl)glutaryl-CoA <=> 7-Methyl-3-oxo-6-octenoyl-CoA + Acetate (R08090, EC 4.1.3.4). Catalysed by hydroxymethylglutaryl-CoA lyase: HFP51_09935, HFP51_13235.
* 7-Methyl-3-oxo-6-octenoyl-CoA => 5-Methylhex-4-enoyl-CoA. 7-Methyl-3-oxo-6-octenoyl-CoA + CoA <=> 5-Methylhex-4-enoyl-CoA + Acetyl-CoA (R08091, EC 2.3.1.16). Catalysed by acetyl-CoA acyltransferase: HFP51_01400, HFP51_02200, HFP51_10005.
* (2E)-5-Methylhexa-2,4-dienoyl-CoA => 3-Hydroxy-5-methylhex-4-enoyl-CoA. (2E)-5-Methylhexa-2,4-dienoyl-CoA + H2O <=> 3-Hydroxy-5-methylhex-4-enoyl-CoA (R08093, EC 4.2.1.17). Catalysed by enoyl-CoA hydratase: HFP51_06455, HFP51_13665.
* 5-Methyl-3-oxo-4-hexenoyl-CoA => 3-Methylcrotonyl-CoA. 5-Methyl-3-oxo-4-hexenoyl-CoA + CoA <=> 3-Methylcrotonyl-CoA + Acetyl-CoA (R08095, EC 2.3.1.16). Catalysed by acetyl-CoA acyltransferase: HFP51_01400, HFP51_02200, HFP51_10005.
* cis-2-Methyl-5-isopropylhexa-2,5-dienoyl-CoA => 3-Hydroxy-2,6-dimethyl-5-methylene-heptanoyl-CoA. cis-2-Methyl-5-isopropylhexa-2,5-dienoyl-CoA + H2O <=> 3-Hydroxy-2,6-dimethyl-5-methylene-heptanoyl-CoA (R06411, EC 4.2.1.17). Catalysed by enoyl-CoA hydratase: HFP51_06455, HFP51_13665.
* trans-2-Methyl-5-isopropylhexa-2,5-dienoyl-CoA => 3-Hydroxy-2,6-dimethyl-5-methylene-heptanoyl-CoA. trans-2-Methyl-5-isopropylhexa-2,5-dienoyl-CoA + H2O <=> 3-Hydroxy-2,6-dimethyl-5-methylene-heptanoyl-CoA (R06412, EC 4.2.1.17). Catalysed by enoyl-CoA hydratase: HFP51_06455, HFP51_13665.
